MapMan bin: Coenzyme metabolism > NAD/NADP biosynthesis > de-novo pathway
Species: Micromonas commoda
Database: MapMan bin assignment (PLAZA 5.0)
Identifier: 7.9.1
Parent bin: Coenzyme metabolism > NAD/NADP biosynthesis
Child terms with annotated genes: Coenzyme metabolism > NAD/NADP biosynthesis > de-novo pathway > aspartate oxidase (1); Coenzyme metabolism > NAD/NADP biosynthesis > de-novo pathway > quinolinate synthase (1); Coenzyme metabolism > NAD/NADP biosynthesis > de-novo pathway > quinolinate phosphoribosyl transferase (1)

Coenzyme metabolism > NAD/NADP biosynthesis > de-novo pathway > aspartate oxidase (1):
- MCO06G058

Coenzyme metabolism > NAD/NADP biosynthesis > de-novo pathway > quinolinate synthase (1):
- MCO05G483

Coenzyme metabolism > NAD/NADP biosynthesis > de-novo pathway > quinolinate phosphoribosyl transferase (1):
MCO15G382
